AMP biosynthesis via salvage pathway in Microbacterium lemovicicum

Class: Purine metabolism. Proteins placed by automatic annotation (unreviewed entries).

Sub-pathway: AMP from ADP
Step 1 of 1: adenylate kinase (EC 2.7.4.3). Genes: adk (CVS47_00464, A0A3Q9IWC3)
  AMP + ATP = 2 ADP [RHEA:12973]

Sub-pathway: AMP from adenine
Step 1 of 1: adenine phosphoribosyltransferase (EC 2.4.2.7). Genes: apt (CVS47_00105, A0A3Q9IXH5)
  AMP + diphosphate = 5-phospho-alpha-D-ribose 1-diphosphate + adenine [RHEA:16609]
